XMP biosynthesis via de novo pathway in Smithornis capensis

Class: Purine metabolism. Proteins placed by automatic annotation (unreviewed entries).

Sub-pathway: XMP from IMP
Step 1 of 1: IMP dehydrogenase (EC 1.1.1.205). Genes: Impdh2 (SMICAP_R08597, A0A7K8R841)
  IMP + NAD(+) + H2O = XMP + NADH + H(+) [RHEA:11708]
